# Cellular respiration > tricarboxylic acid cycle

Organism: Setaria italica
Source: MapMan bin assignment (PLAZA 5.0)

Cellular respiration > tricarboxylic acid cycle > citrate synthase (1):
Seita.1G051300

Cellular respiration > tricarboxylic acid cycle > aconitase (3):
- Seita.2G330800
- Seita.6G036900
- Seita.9G547900

Cellular respiration > tricarboxylic acid cycle > isocitrate dehydrogenase heterodimer (3):
- Seita.1G218200
- Seita.7G138200
- Seita.5G042900

Cellular respiration > tricarboxylic acid cycle > 2-oxoglutarate dehydrogenase complex (6):
Seita.7G077500, Seita.2G445000, Seita.5G156300, Seita.7G270500, Seita.7G075300, Seita.1G172200

Cellular respiration > tricarboxylic acid cycle > succinyl-CoA ligase heterodimer (2):
Seita.2G366700 Seita.1G238300

Cellular respiration > tricarboxylic acid cycle > succinate dehydrogenase complex (16):
Seita.5G026300 Seita.5G365000 Seita.2G334700 Seita.6G011500 Seita.2G188700 Seita.4G013800 Seita.8G244800 Seita.3G267000 Seita.6G013600 Seita.7G016800 Seita.9G071400 Seita.2G194400 Seita.8G138900 Seita.2G287300 Seita.5G026100 Seita.6G081900

Cellular respiration > tricarboxylic acid cycle > fumarase (1):
Seita.9G411000

Cellular respiration > tricarboxylic acid cycle > mitochondrial NAD-dependent malate dehydrogenase (2):
Seita.5G245200 Seita.3G137700

Cellular respiration > tricarboxylic acid cycle > mitochondrial NAD-dependent malic enzyme (2):
- Seita.2G322000
- Seita.9G200600

Identifier: 2.3
Parent bin: Cellular respiration
Child terms with annotated genes: Cellular respiration > tricarboxylic acid cycle > citrate synthase (1); Cellular respiration > tricarboxylic acid cycle > aconitase (3); Cellular respiration > tricarboxylic acid cycle > isocitrate dehydrogenase heterodimer (3); Cellular respiration > tricarboxylic acid cycle > 2-oxoglutarate dehydrogenase complex (6); Cellular respiration > tricarboxylic acid cycle > succinyl-CoA ligase heterodimer (2); Cellular respiration > tricarboxylic acid cycle > succinate dehydrogenase complex (16); Cellular respiration > tricarboxylic acid cycle > fumarase (1); Cellular respiration > tricarboxylic acid cycle > mitochondrial NAD-dependent malate dehydrogenase (2); Cellular respiration > tricarboxylic acid cycle > mitochondrial NAD-dependent malic enzyme (2)
